Organism: Lentzea xinjiangensis. Proteins placed by automatic annotation (unreviewed entries).

Sub-pathway: FAD from FMN
Step 1 of 1: FAD synthase (EC 2.7.7.2); riboflavin kinase (EC 2.7.1.26). Genes: SAMN05216188_103414 (A0A1H9GY05)
  FMN + ATP + H(+) = FAD + diphosphate [RHEA:17237]
  riboflavin + ATP = FMN + ADP + H(+) [RHEA:14357]

Pathway: FAD biosynthesis (cofactor biosynthesis) in Lentzea xinjiangensis.
